Alpha-glycerophosphate cycle in Oryctes borbonicus

Class: Phospholipid metabolism. Proteins placed by automatic annotation (unreviewed entries).

Member: glycerol-3-phosphate dehydrogenase (NAD(+)) (EC 1.1.1.8). Genes: AMK59_141 (A0A0T6BB32)
  sn-glycerol 3-phosphate + NAD(+) = dihydroxyacetone phosphate + NADH + H(+) [RHEA:11092]
